L-histidine degradation into L-glutamate in Nocardioides agri

Class: Amino-acid degradation. Proteins placed by automatic annotation (unreviewed entries).

Sub-pathway: N-formimidoyl-L-glutamate from L-histidine
Step 1 of 3: histidine ammonia-lyase (EC 4.3.1.3). Genes: hutH (GON03_10505, A0A6L6XS18)
  L-histidine = trans-urocanate + NH4(+) [RHEA:21232]
Step 2 of 3: urocanate hydratase (EC 4.2.1.49). Genes: hutU (GON03_10500, A0A6L6XQH6)
  4-imidazolone-5-propanoate = trans-urocanate + H2O [RHEA:13101]
Step 3 of 3: imidazolonepropionase (EC 3.5.2.7). Genes: hutI (GON03_10425, A0A6L6XSZ7)
  4-imidazolone-5-propanoate + H2O = N-formimidoyl-L-glutamate [RHEA:23660]
